Cell wall organisation > hemicellulose > heteromannan > modification and degradation > mannan O-acetyltransferase (MOAT)
Secale cereale, MapMan bin assignment (PLAZA 5.0)

Identifier: 21.2.3.2.1
Parent bin: Cell wall organisation > hemicellulose > heteromannan > modification and degradation

Genes assigned to this bin (2):
- GWHGASIY001629
- GWHGASIY040142
